# Carbohydrate metabolism > starch metabolism > degradation > hydrolysis and phosphorolysis > starch-debranching activities > isoamylase (ISA3)

Organism: Panicum hallii
Source: MapMan bin assignment (PLAZA 5.0)

Genes assigned to this bin (1):
- Pahal.2G297600

Identifier: 3.2.3.3.2.1
Parent bin: Carbohydrate metabolism > starch metabolism > degradation > hydrolysis and phosphorolysis > starch-debranching activities
